L-tryptophan biosynthesis in Halomonas binhaiensis

Class: Amino-acid biosynthesis. Proteins placed by automatic annotation (unreviewed entries).

Sub-pathway: L-tryptophan from chorismate
Step 1 of 5: anthranilate synthase (EC 4.1.3.27). Genes: trpE (E4T21_05320, A0A5C1NKP2)
  chorismate + L-glutamine = anthranilate + pyruvate + L-glutamate + H(+) [RHEA:21732]
Step 2 of 5: anthranilate phosphoribosyltransferase (EC 2.4.2.18). Genes: trpD (E4T21_05330, A0A5C1NCV6)
  N-(5-phospho-beta-D-ribosyl)anthranilate + diphosphate = 5-phospho-alpha-D-ribose 1-diphosphate + anthranilate [RHEA:11768]
Step 3 of 5: phosphoribosylanthranilate isomerase (EC 5.3.1.24). Genes: trpF (E4T21_08365, A0A5C1NEF9)
  N-(5-phospho-beta-D-ribosyl)anthranilate = 1-(2-carboxyphenylamino)-1-deoxy-D-ribulose 5-phosphate [RHEA:21540]
Step 4 of 5: indole-3-glycerol-phosphate synthase (EC 4.1.1.48). Genes: trpC (E4T21_05335, A0A5C1NFJ2)
  1-(2-carboxyphenylamino)-1-deoxy-D-ribulose 5-phosphate + H(+) = (1S,2R)-1-C-(indol-3-yl)glycerol 3-phosphate + CO2 + H2O [RHEA:23476]
Step 5 of 5: tryptophan synthase (EC 4.2.1.20). Genes: trpB (E4T21_13915, A0A5C1NI26), trpA (E4T21_13920, A0A5C1NID8)
  (1S,2R)-1-C-(indol-3-yl)glycerol 3-phosphate + L-serine = D-glyceraldehyde 3-phosphate + L-tryptophan + H2O [RHEA:10532]
